A KEGG organism pathway
Organism: Bacillus altitudinis (Prokaryotes > Bacteria > Bacilli > Bacillus)
Genes are placed on KEGG's reference pathway by orthology. The organism may not use every step.

## Reactions
* Succinate + Quinone => Fumarate + Hydroquinone. Quinone + Succinate <=> Hydroquinone + Fumarate (R02164, EC 1.3.5.1). Catalysed by succinate dehydrogenase flavoprotein subunit: sdhA (CFN77_13460); succinate dehydrogenase iron-sulfur subunit: sdhB (CFN77_13455); succinate dehydrogenase cytochrome b subunit: CFN77_13465.

## Other genes on the map
* CFN77_15450: NAD(P)/FAD-dependent oxidoreductase [K03885; EC 1.6.5.9]
* CFN77_10670: ubiquinol-cytochrome c reductase iron-sulfur subunit [K03886; EC 7.1.1.8]
* CFN77_10665: menaquinol-cytochrome c reductase cytochrome b subunit [K03887; EC 7.1.1.8]
* CFN77_10660: cytochrome C oxidase Cbb3 [K03888; EC 7.1.1.8]
* CFN77_07580: protoheme IX farnesyltransferase [K02257; EC 2.5.1.141]
* ctaF (CFN77_07600): cytochrome c oxidase subunit IVB [K02277; EC 7.1.1.9]
* CFN77_07595: cytochrome (ubi)quinol oxidase subunit III [K02276; EC 7.1.1.9]
* ctaD (CFN77_07590): cytochrome c oxidase subunit I [K02274; EC 7.1.1.9]
* coxB (CFN77_07585): cytochrome c oxidase subunit II [K02275; EC 7.1.1.9]
* CFN77_07575: heme A synthase [K02259; EC 1.17.99.9]
* qoxD (CFN77_18290): cytochrome aa3 quinol oxidase subunit IV [K02829; EC 7.1.1.5]
* qoxC (CFN77_18295): cytochrome aa3 quinol oxidase subunit III [K02828; EC 7.1.1.5]
* qoxB (CFN77_18300): cytochrome aa3 quinol oxidase subunit I [K02827; EC 7.1.1.5]
* qoxA (CFN77_18305): cytochrome aa3 quinol oxidase subunit II [K02826; EC 7.1.1.5]
* CFN77_14560: cytochrome ubiquinol oxidase subunit I [K00425; EC 7.1.1.7]
* CFN77_18575: cytochrome ubiquinol oxidase subunit I [K00425; EC 7.1.1.7]
* CFN77_14565: hypothetical protein [K00426; EC 7.1.1.7]
* cydB (CFN77_18570): cytochrome d ubiquinol oxidase subunit II [K00426; EC 7.1.1.7]
* atpA (CFN77_17635): F0F1 ATP synthase subunit alpha [K02111; EC 7.1.2.2, 7.2.2.1]
* atpD (CFN77_17625): F0F1 ATP synthase subunit beta [K02112; EC 7.1.2.2, 7.2.2.1]
* CFN77_17630: ATP synthase subunit gamma [K02115]
* CFN77_17640: F0F1 ATP synthase subunit delta [K02113]
* CFN77_17620: F0F1 ATP synthase subunit epsilon [K02114]
* CFN77_17655: ATP synthase subunit A [K02108]
* atpF (CFN77_17645): ATP synthase F0 subunit B [K02109]
* CFN77_17650: ATP synthase subunit C [K02110]
* CFN77_19600: manganese-dependent inorganic pyrophosphatase [K15986; EC 3.6.1.1]
* ppaX (CFN77_16710): pyrophosphatase PpaX [K06019; EC 3.6.1.1]

Name of this pathway: Oxidative phosphorylation - Bacillus altitudinis
KEGG pathway balt00190
Class: Metabolism > Energy metabolism

## Modules complete in this genome
* Cytochrome bc1 complex respiratory unit (M00151)
* Cytochrome c oxidase, prokaryotes (M00155)
* Cytochrome aa3-600 menaquinol oxidase (M00416)
* F-type ATPase, prokaryotes and chloroplasts (M00157)
